One subsystem of EMBL GEMs Gilvimarinus polysaccharolyticus YN3, a genome-scale metabolic model of Gilvimarinus polysaccharolyticus YN3: 13 reactions and 17 genes.
The model file names no subsystems; reactions are grouped by the subsystem or pathway that their identifiers have in BiGG, VMH, KEGG or MetaCyc, so a group may be only a fragment of its pathway.

- Ethanol + Nicotinamide adenine dinucleotide phosphate ⇌ Acetaldehyde + H+ + Nicotinamide adenine dinucleotide phosphate - reduced in the cytosol. Alcohol dehydrogenase (ethanol, NADP) (EC 1.1.1.1, 1.1.1.184, 1.1.1.2), encoded by WP_049722901.1.
- D-Glycerate 2-phosphate ⇌ H2O + Phosphoenolpyruvate in the cytosol. Enolase (EC 4.2.1.11), encoded by WP_049721255.1.
- ADP + H+ + Phosphoenolpyruvate → ATP + Pyruvate in the cytosol. Pyruvate kinase (EC 2.7.1.40), encoded by WP_049722066.1 or WP_084005070.1.
- Coenzyme A + Pyruvate + 2 Oxidized ferredoxin → Acetyl-CoA + CO2 + H+ + 2 Reduced ferredoxin in the cytosol. Pyruvate-ferredoxin oxidoreductase (EC 1.2.7.1, 1.2.7.11), no gene assigned.
- ATP + D-Glucose → ADP + D-Glucose 6-phosphate + H+ in the cytosol. Hexokinase (D-glucose:ATP) (EC 2.7.1.2), encoded by WP_049721246.1.
- D-Glucose 6-phosphate ⇌ D-Fructose 6-phosphate in the cytosol. Glucose-6-phosphate isomerase (EC 5.3.1.9), encoded by WP_049722071.1.
- ATP + D-Fructose 6-phosphate → ADP + D-Fructose 1,6-bisphosphate + H+ in the cytosol. Phosphofructokinase (EC 2.7.1.11), encoded by WP_049721290.1.
- D-Fructose 1,6-bisphosphate ⇌ Dihydroxyacetone phosphate + Glyceraldehyde 3-phosphate in the cytosol. Fructose-bisphosphate aldolase (EC 4.1.2.13), encoded by WP_049721289.1 or WP_049722673.1.
- Dihydroxyacetone phosphate ⇌ Glyceraldehyde 3-phosphate in the cytosol. Triose-phosphate isomerase (EC 5.3.1.1), encoded by WP_049721070.1 or WP_049723920.1.
- Glyceraldehyde 3-phosphate + Nicotinamide adenine dinucleotide + Phosphate ⇌ 3-Phospho-D-glyceroyl phosphate + H+ + Nicotinamide adenine dinucleotide - reduced in the cytosol. Glyceraldehyde-3-phosphate dehydrogenase (EC 1.2.1.59), encoded by WP_049722067.1.
- 3-Phospho-D-glycerate + ATP ⇌ 3-Phospho-D-glyceroyl phosphate + ADP in the cytosol. Phosphoglycerate kinase (EC 2.7.2.3), encoded by WP_049723224.1 or WP_049723920.1.
- D-Fructose 1,6-bisphosphate + H2O → D-Fructose 6-phosphate + Phosphate in the cytosol. Fructose-bisphosphatase (EC 3.1.3.11), encoded by WP_049721217.1 or WP_049722672.1.
- D-Glycerate 2-phosphate ⇌ 3-Phospho-D-glycerate in the cytosol. Phosphoglycerate mutase (EC 5.4.2.12), encoded by WP_049721991.1 or WP_049723235.1.

Subsystem: Glycolysis / Gluconeogenesis